Malonyl-CoA biosynthesis in Allorhizobium borbori

Class: Lipid metabolism. Proteins placed by automatic annotation (unreviewed entries).

Sub-pathway: malonyl-CoA from acetyl-CoA
Step 1 of 1: biotin carboxylase (EC 6.3.4.14). Genes: GGQ66_001393 (A0A7W6K0D3)
  N(6)-biotinyl-L-lysyl-[protein] + hydrogencarbonate + ATP = N(6)-carboxybiotinyl-L-lysyl-[protein] + ADP + phosphate + H(+) [RHEA:13501]
Step 1 of 1: acetyl-CoA carboxytransferase (EC 2.1.3.15). Genes: accA (GGQ66_002455, A0A7W6K2H4), accD (GGQ66_002658, A0A7W6K2N1)
  N(6)-carboxybiotinyl-L-lysyl-[protein] + acetyl-CoA = N(6)-biotinyl-L-lysyl-[protein] + malonyl-CoA [RHEA:54728]
